Target: Mvp
Organism: Rattus norvegicus (translated from human by orthology)
Identifier: A0A140TAE0

Regulation collected from pathway and interaction resources:
Signalling regulators without a cited paper, each inhibits Mvp: A6JLC6, Lrpap1 [KEGG]
Signalling regulators without a cited paper, each activates Mvp: Lbr [Wang]
Tp53 (Cellular tumor antigen p53) induces transcription of Mvp [ARACNe-GTEx, ExTRI, HTRI, HTRIdb, DoRothEA confidence D; PMID 19472297]
Binding partners, no direction known: Mvp [HuRI, IntAct, Lit-BM-17; PMID 21988832, 24722188, 25416956, 32296183]; Parp4 [BioGRID, HINT, HPRD, Lit-BM-17; PMID 11855821, 10477748, 33961781]; Pten [HPRD, Lit-BM-17; PMID 12177006]